A KEGG organism pathway
Organism: Loigolactobacillus backii (Prokaryotes > Bacteria > Bacilli > Loigolactobacillus)
Derived from the reference map by orthology, which does not show that the pathway is active here.

Reaction sequence 1
1. D-Glucose 1-phosphate => dTDP-glucose. dTTP + D-Glucose 1-phosphate <=> Diphosphate + dTDP-glucose (R02328, EC 2.7.7.24). Catalysed by glucose-1-phosphate thymidylyltransferase: AYR52_01285.
2. dTDP-glucose => dTDP-4-oxo-6-deoxy-D-glucose. dTDP-glucose <=> dTDP-4-oxo-6-deoxy-D-glucose + H2O (R06513, EC 4.2.1.46). Catalysed by dTDP-glucose 4,6-dehydratase: AYR52_01295.
3. dTDP-4-oxo-6-deoxy-D-glucose <=> dTDP-4-dehydro-beta-L-rhamnose (R06514, EC 5.1.3.13). Catalysed by dTDP-4-dehydrorhamnose 3,5-epimerase: AYR52_01290.
4. dTDP-4-dehydro-beta-L-rhamnose => dTDP-L-rhamnose. dTDP-L-rhamnose + NADP+ <=> dTDP-4-dehydro-beta-L-rhamnose + NADPH + H+ (R02777, EC 1.1.1.133). Catalysed by dTDP-4-dehydrorhamnose reductase: AYR52_01300.

The pathway described above: Polyketide sugar unit biosynthesis - Loigolactobacillus backii
KEGG pathway lbt00523
Class: Metabolism > Metabolism of terpenoids and polyketides

Modules complete in this genome
- dTDP-L-Rha biosynthesis, Glc-1P => dTDP-L-Rha (M00793)
